ecModel (Yeast-Species-GEMs, ec_Saccharomyces_eubayanus_GEM): Reactions with no subsystem (part 4 of 20)
Organism: Saccharomyces eubayanus
3516 reactions and 650 genes.

- H2O + trans-2,cis-5-tetradecadienoyl-CoA → (R)-3-hydroxy-cis-tetradec-5-enoyl-CoA in the peroxisome. 2-enoyl-CoA hydratase (3-hydroxy-cis-tetradec-5-enoyl-CoA) (EC 1.1.1.n12, 4.2.1.119), encoded by A0A0L8RG22_SACEU.
- NAD + (R)-3-hydroxy-cis-tetradec-5-enoyl-CoA → H+ + NADH + 3-oxo-cis-tetradec-5-enoyl-CoA in the peroxisome. 3-hydroxyacyl-CoA dehydrogenase (3-oxo-cis-tetradec-5-enoyl-CoA) (EC 1.1.1.n12, 4.2.1.119), encoded by A0A0L8RG22_SACEU.
- trans-3,cis-5-dodecadienoyl-CoA → trans-2,trans-4-dodecadienoyl-CoA in the peroxisome. delta(3,5)-delta(2,4)-dienoyl-CoA isomerase (trans-3,cis-5-dodecadienoyl-CoA) (EC 5.3.3.-), encoded by A0A0L8RBW4_SACEU or A0A0L8REU7_SACEU.
- trans-3,cis-5-tetradecadienoyl-CoA → trans-2,trans-4-tetradecadienoyl-CoA in the peroxisome. delta(3,5)-delta(2,4)-dienoyl-CoA isomerase (trans-3,cis-5-tetradecadienoyl-CoA) (EC 5.3.3.-), encoded by A0A0L8RBW4_SACEU or A0A0L8REU7_SACEU.
- H2O + 1-acyl-sn-glycerol 3-phosphate (16:0) → phosphate + 1-monoglyceride (16:0) in the cytoplasm. lysoPA phosphatase (16:0), cytoplasm, encoded by A0A0L8RKF7_SACEU.
- H2O + 1-acyl-sn-glycerol 3-phosphate (16:1) → phosphate + 1-monoglyceride (16:1) in the cytoplasm. lysoPA phosphatase (16:1), cytoplasm, encoded by A0A0L8RKF7_SACEU.
- H2O + 1-acyl-sn-glycerol 3-phosphate (18:0) → phosphate + 1-monoglyceride (18:0) in the cytoplasm. lysoPA phosphatase (18:0), cytoplasm, encoded by A0A0L8RKF7_SACEU.
- H2O + 1-acyl-sn-glycerol 3-phosphate (18:1) → phosphate + 1-monoglyceride (18:1) in the cytoplasm. lysoPA phosphatase (18:1), cytoplasm, encoded by A0A0L8RKF7_SACEU.
- H2O + 1-acyl-sn-glycerol 3-phosphate (16:0) → phosphate + 1-monoglyceride (16:0) in the Golgi membrane. lysoPA phosphatase (16:0), Golgi membrane (EC 3.1.3.-, 3.1.3.4), encoded by A0A0L8RQ67_SACEU.
- H2O + 1-acyl-sn-glycerol 3-phosphate (16:1) → phosphate + 1-monoglyceride (16:1) in the Golgi membrane. lysoPA phosphatase (16:1), Golgi membrane (EC 3.1.3.-, 3.1.3.4), encoded by A0A0L8RQ67_SACEU.
- H2O + 1-acyl-sn-glycerol 3-phosphate (18:0) → phosphate + 1-monoglyceride (18:0) in the Golgi membrane. lysoPA phosphatase (18:0), Golgi membrane (EC 3.1.3.-, 3.1.3.4), encoded by A0A0L8RQ67_SACEU.
- H2O + 1-acyl-sn-glycerol 3-phosphate (18:1) → phosphate + 1-monoglyceride (18:1) in the Golgi membrane. lysoPA phosphatase (18:1), Golgi membrane (EC 3.1.3.-, 3.1.3.4), encoded by A0A0L8RQ67_SACEU.
- raffinose → D-fructose + melibiose in the extracellular. raffinose invertase (EC 5.3.1.16), encoded by A0A0L8RHC0_SACEU.
- D-fructose + D-glucose → H2O + turanose in the extracellular. alpha-glucosidase (reversible) (EC 3.2.1.20), no gene assigned. NOTES: added after the Biolog update (PR #149); sabiork:11699;turanose_C Source
- H2O + turanose → D-fructose + D-glucose in the extracellular. alpha-glucosidase (EC 3.2.1.20), no gene assigned. NOTES: added after the Biolog update (PR #149); sabiork:11699;turanose_C Source
- H2O [extracellular] + melibiose [extracellular] + 1.4393e-06 prot_I2G7P0 [cytoplasm] → D-galactose [extracellular] + D-glucose [extracellular]. melibiose galactohydrolase (No1), encoded by I2G7P0_SACEU.
- ATP [cytoplasm] + H2O [cytoplasm] + taurocholic acid [cytoplasm] → ADP [cytoplasm] + H+ [cytoplasm] + phosphate [cytoplasm] + taurocholic acid [vacuole]. taurcholate via ABC system, encoded by A0A0L8RAN8_SACEU or A0A0L8REP9_SACEU or A0A0L8RP87_SACEU or A0A0L8RJT8_SACEU or A0A0L8RES0_SACEU.
- gamma-aminobutyrate [extracellular] + H+ [extracellular] → gamma-aminobutyrate [cytoplasm] + H+ [cytoplasm]. 4-aminobutyrate transport, encoded by A0A0L8RL72_SACEU or A0A0L8RBK6_SACEU.
- 5-aminolevulinate [extracellular] + H+ [extracellular] → 5-aminolevulinate [cytoplasm] + H+ [cytoplasm]. 5-aminolevulinate transport, encoded by A0A0L8RL72_SACEU.
- 5-aminolevulinate [cytoplasm] → 5-aminolevulinate [mitochondrion]. 5-aminolevulinate transport, no gene assigned.
- 5-aminolevulinate [mitochondrion] → 5-aminolevulinate [cytoplasm]. 5-aminolevulinate transport (reversible), no gene assigned.
- adenine [extracellular] + H+ [extracellular] → adenine [cytoplasm] + H+ [cytoplasm]. adenine transport, encoded by A0A0L8RJ27_SACEU or A0A0L8RLH1_SACEU or A0A0L8RLH6_SACEU.
- adenine [cytoplasm] → adenine [mitochondrion]. adenine transport, no gene assigned.
- adenine [mitochondrion] → adenine [cytoplasm]. adenine transport (reversible), no gene assigned.
- ADP [cytoplasm] + ATP [mitochondrion] → ADP [mitochondrion] + ATP [cytoplasm]. ADP/ATP transporter, encoded by A0A0L8RMP0_SACEU or A0A0L8RMP0_SACEU or A0A0L8RDE7_SACEU.
- ADP [peroxisome] + ATP [cytoplasm] + H+ [peroxisome] → ADP [cytoplasm] + ATP [peroxisome] + H+ [cytoplasm]. ADP/ATP transporter, encoded by A0A0L8RAF1_SACEU.
- allantoate [extracellular] → allantoate [cytoplasm]. allantoate uniport, encoded by A0A0L8RHU6_SACEU.
- allantoin [extracellular] → allantoin [cytoplasm]. allantoin uniport, encoded by A0A0L8RHK0_SACEU or A0A0L8RN41_SACEU or A0A0L8RMX8_SACEU.
- ammonium [extracellular] → ammonium [cytoplasm]. ammonia transport, encoded by A0A0L8RAE3_SACEU or A0A0L8RNU9_SACEU or A0A0L8RKC3_SACEU or A0A0L8RCS7_SACEU.
- AMP [peroxisome] + ATP [cytoplasm] + H+ [peroxisome] → AMP [cytoplasm] + ATP [peroxisome] + H+ [cytoplasm]. AMP/ATP transporter, encoded by A0A0L8RAF1_SACEU.
- biotin [extracellular] + H+ [extracellular] → biotin [cytoplasm] + H+ [cytoplasm]. biotin uptake, encoded by A0A0L8RGZ0_SACEU.
- CoA [cytoplasm] → CoA [mitochondrion]. coenzyme A transport, encoded by A0A0L8RAS5_SACEU.
- cytosine [extracellular] + H+ [extracellular] → cytosine [cytoplasm] + H+ [cytoplasm]. cytosine transport, encoded by A0A0L8RJ27_SACEU or A0A0L8RLH1_SACEU or A0A0L8RLH6_SACEU.
- FADH2 [mitochondrion] → FADH2 [cytoplasm]. fadH2 transport, encoded by A0A0L8RH61_SACEU.
- glutathione [extracellular] → glutathione [cytoplasm]. glutathione transport, encoded by A0A0L8RG39_SACEU.
- ATP [cytoplasm] + glutathione [cytoplasm] + H2O [cytoplasm] → ADP [cytoplasm] + glutathione [vacuole] + H+ [cytoplasm] + phosphate [cytoplasm]. reduced glutathione via ABC system, encoded by A0A0L8RAN8_SACEU or A0A0L8REP9_SACEU or A0A0L8RP87_SACEU or A0A0L8RJT8_SACEU or A0A0L8RES0_SACEU.
- glutathione [vacuole] → glutathione [cytoplasm]. glutathione transport (reversible), encoded by A0A0L8RAN8_SACEU or A0A0L8REP9_SACEU or A0A0L8RP87_SACEU or A0A0L8RJT8_SACEU or A0A0L8RES0_SACEU.
- glutathione [cytoplasm] → glutathione [vacuole]. glutathione transport, encoded by A0A0L8RAN8_SACEU or A0A0L8REP9_SACEU or A0A0L8RP87_SACEU or A0A0L8RJT8_SACEU or A0A0L8RES0_SACEU.
- glutathione + H2O → L-cysteinylglycine + L-glutamate in the cytoplasm. (5-glutamyl)-peptide:amino-acid 5-glutamyltransferase (EC 3.4.-.-), encoded by A0A0L8RMA0_SACEU and A0A0L8RC12_SACEU. NOTES: added after new annotation (PR #142)
- 2 glutathione + dehydroascorbate → glutathione disulfide + ascorbate in the cytoplasm. glutathione:dehydroascorbate oxidoreductase (EC 2.5.1.18, 1.8.5.1), encoded by A0A0L8RG83_SACEU or A0A0L8RG11_SACEU or A0A0L8RDQ1_SACEU or A0A0L8RG04_SACEU. NOTES: added after new annotation (PR #142)
- glutathione disulfide + ascorbate → 2 glutathione + dehydroascorbate in the cytoplasm. glutathione:dehydroascorbate oxidoreductase (reversible) (EC 2.5.1.18, 1.8.5.1), encoded by A0A0L8RG83_SACEU or A0A0L8RG11_SACEU or A0A0L8RDQ1_SACEU or A0A0L8RG04_SACEU. NOTES: added after new annotation (PR #142)
- glutathione [cytoplasm] → glutathione [endoplasmic reticulum]. glutathione transport, no gene assigned. NOTES: added after Gapfilling (PR #185); MNXR100449
- RX + glutathione → HX + R-S-glutathione in the endoplasmic reticulum. Glutathione S-transferase 1 (EC 2.5.1.18) (GST-I), encoded by A0A0L8RHL0_SACEU. NOTES: added after new annotation (PR #142)
- HX + R-S-glutathione → RX + glutathione in the endoplasmic reticulum. Glutathione S-transferase 1 (EC 2.5.1.18) (GST-I) (reversible), encoded by A0A0L8RHL0_SACEU. NOTES: added after new annotation (PR #142)
- glutathione [endoplasmic reticulum] → glutathione [cytoplasm]. glutathione transport (reversible), no gene assigned. NOTES: added after Gapfilling (PR #185); MNXR100449
- formate + glutathione + H+ → H2O + S-formylglutathione in the cytoplasm. S-formylglutathione hydralase (reversible) (EC 3.1.2.12), encoded by A0A0L8RH53_SACEU. NOTES: added after Gapfilling;
- H2O + S-formylglutathione → formate + glutathione + H+ in the cytoplasm. S-formylglutathione hydralase (EC 3.1.2.12), encoded by A0A0L8RH53_SACEU. NOTES: added after Gapfilling;
- formate [cytoplasm] → formate [extracellular]. formate transport (reversible), encoded by A0A0L8RCH2_SACEU or A0A0L8RH59_SACEU.
- formate [extracellular] → formate [cytoplasm]. formate transport, encoded by A0A0L8RCH2_SACEU or A0A0L8RH59_SACEU.
- glutathione + RX → pmet_r_4200 in the cytoplasm. Glutathione S-transferase 1 (EC 2.5.1.18) (GST-I) (arm), encoded by A0A0L8RG83_SACEU or A0A0L8RG11_SACEU or A0A0L8RDQ1_SACEU or A0A0L8RDR3_SACEU or A0A0L8RG04_SACEU.
- pmet_r_4200 + 3.6075e-05 prot_A0A0L8RG83 → HX + R-S-glutathione in the cytoplasm. Glutathione S-transferase 1 (EC 2.5.1.18) (GST-I) (No1), encoded by A0A0L8RG83_SACEU.
- HX + R-S-glutathione → pmet_r_4200_REV in the cytoplasm. Glutathione S-transferase 1 (EC 2.5.1.18) (GST-I) (reversible) (arm), encoded by A0A0L8RG83_SACEU or A0A0L8RG11_SACEU or A0A0L8RDQ1_SACEU or A0A0L8RDR3_SACEU or A0A0L8RG04_SACEU.
- 3.6075e-05 prot_A0A0L8RG83 + pmet_r_4200_REV → glutathione + RX in the cytoplasm. Glutathione S-transferase 1 (EC 2.5.1.18) (GST-I) (reversible) (No1), encoded by A0A0L8RG83_SACEU.
- 3.6075e-05 prot_A0A0L8RG11 + pmet_r_4200_REV → glutathione + RX in the cytoplasm. Glutathione S-transferase 1 (EC 2.5.1.18) (GST-I) (reversible) (No2), encoded by A0A0L8RG11_SACEU.
- 3.6075e-05 prot_A0A0L8RDQ1 + pmet_r_4200_REV → glutathione + RX in the cytoplasm. Glutathione S-transferase 1 (EC 2.5.1.18) (GST-I) (reversible) (No3), encoded by A0A0L8RDQ1_SACEU.
- 3.6075e-05 prot_A0A0L8RDR3 + pmet_r_4200_REV → glutathione + RX in the cytoplasm. Glutathione S-transferase 1 (EC 2.5.1.18) (GST-I) (reversible) (No4), encoded by A0A0L8RDR3_SACEU.
- 3.6075e-05 prot_A0A0L8RG04 + pmet_r_4200_REV → glutathione + RX in the cytoplasm. Glutathione S-transferase 1 (EC 2.5.1.18) (GST-I) (reversible) (No5), encoded by A0A0L8RG04_SACEU.
- pmet_r_4200 + 3.6075e-05 prot_A0A0L8RG11 → HX + R-S-glutathione in the cytoplasm. Glutathione S-transferase 1 (EC 2.5.1.18) (GST-I) (No2), encoded by A0A0L8RG11_SACEU.
- pmet_r_4200 + 3.6075e-05 prot_A0A0L8RDQ1 → HX + R-S-glutathione in the cytoplasm. Glutathione S-transferase 1 (EC 2.5.1.18) (GST-I) (No3), encoded by A0A0L8RDQ1_SACEU.
- 3.6075e-05 prot_A0A0L8RDR3 + pmet_r_4200 → HX + R-S-glutathione in the cytoplasm. Glutathione S-transferase 1 (EC 2.5.1.18) (GST-I) (No4), encoded by A0A0L8RDR3_SACEU.
- pmet_r_4200 + 3.6075e-05 prot_A0A0L8RG04 → HX + R-S-glutathione in the cytoplasm. Glutathione S-transferase 1 (EC 2.5.1.18) (GST-I) (No5), encoded by A0A0L8RG04_SACEU.
- GDP [mitochondrion] + GTP [cytoplasm] + H+ [cytoplasm] → GDP [cytoplasm] + GTP [mitochondrion] + H+ [mitochondrion]. GTP/GDP translocase, encoded by A0A0L8RLI4_SACEU.
- H+ [extracellular] + myo-inositol [extracellular] → H+ [cytoplasm] + myo-inositol [cytoplasm]. inositol transport, encoded by A0A0L8RPD8_SACEU or A0A0L8RPD8_SACEU.
- myo-inositol [cytoplasm] → myo-inositol [endoplasmic reticulum membrane]. myo-inositol transport, cytoplasm-ER membrane, no gene assigned.
- myo-inositol [endoplasmic reticulum membrane] → myo-inositol [cytoplasm]. myo-inositol transport, cytoplasm-ER membrane (reversible), no gene assigned.
- D-galactose + myo-inositol + 9.7125e-07 prot_I2G7P0 → H2O + alpha-D-galactosyl-(1->3)-1D-myo-inositol in the cytoplasm. 3-O-alpha-D-Galactosyl-1D-myo-inositol galactohydrolase;1-alpha-D-Galactosyl-myo-inositol galactohydrolase (reversible) (No1), encoded by I2G7P0_SACEU.
- H2O + alpha-D-galactosyl-(1->3)-1D-myo-inositol + 9.7125e-07 prot_I2G7P0 → D-galactose + myo-inositol in the cytoplasm. 3-O-alpha-D-Galactosyl-1D-myo-inositol galactohydrolase;1-alpha-D-Galactosyl-myo-inositol galactohydrolase (No1), encoded by I2G7P0_SACEU.
- D-galactose [cytoplasm] → D-galactose [vacuole]. Probable metabolite transport protein YBR241C, encoded by A0A0L8RN13_SACEU or A0A0L8RJR4_SACEU. NOTES: added after new annotation (PR #142)
- D-galactose [vacuole] → D-galactose [cytoplasm]. Probable metabolite transport protein YBR241C (reversible), encoded by A0A0L8RN13_SACEU or A0A0L8RJR4_SACEU. NOTES: added after new annotation (PR #142)
- iron(2+) [extracellular] → iron(2+) [cytoplasm]. iron (II) transport, encoded by A0A0L8RKW2_SACEU or A0A0L8RDZ7_SACEU or A0A0L8RD65_SACEU.
- H+ [vacuole] + L-cystine [vacuole] → H+ [cytoplasm] + L-cystine [cytoplasm]. L-cystine transport, encoded by Saccharomyces_eubayanus@Seq_4955.
- (S)-lactate [extracellular] + H+ [extracellular] → (S)-lactate [cytoplasm] + H+ [cytoplasm]. L-lactate transport, encoded by A0A0L8RFB6_SACEU.
- N,N'-diformyldityrosine [cytoplasm] → N,N'-diformyldityrosine [extracellular]. N,N'-diformyldityrosine transport, encoded by A0A0L8RM02_SACEU.
- NAD [cytoplasm] → NAD [mitochondrion]. NAD transport, encoded by A0A0L8RKG2_SACEU or A0A0L8RHQ3_SACEU.
- dAMP [mitochondrion] + NAD [cytoplasm] → dAMP [cytoplasm] + NAD [mitochondrion]. NAD transport, encoded by A0A0L8RKG2_SACEU or A0A0L8RHQ3_SACEU.
- AMP [mitochondrion] + NAD [cytoplasm] → AMP [cytoplasm] + NAD [mitochondrion]. NAD transport, encoded by A0A0L8RKG2_SACEU or A0A0L8RHQ3_SACEU.
- dGMP [mitochondrion] + NAD [cytoplasm] → dGMP [cytoplasm] + NAD [mitochondrion]. NAD transport, encoded by A0A0L8RKG2_SACEU or A0A0L8RHQ3_SACEU.
- H+ [cytoplasm] + ornithine [mitochondrion] → H+ [mitochondrion] + ornithine [cytoplasm]. ornithine transport, encoded by A0A0L8RB37_SACEU.
- H+ [cytoplasm] + ornithine [cytoplasm] → H+ [extracellular] + ornithine [extracellular]. orntithine transport (reversible), encoded by A0A0L8RK29_SACEU or A0A0L8RN80_SACEU or A0A0L8RC03_SACEU or A0A0L8RI56_SACEU or A0A0L8RFY0_SACEU or A0A0L8RMB0_SACEU or A0A0L8RL44_SACEU or A0A0L8RE62_SACEU or A0A0L8RPE7_SACEU or A0A0L8RL49_SACEU or A0A0L8RBU2_SACEU or A0A0L8RE62_SACEU or A0A0L8RMK4_SACEU.
- H+ [extracellular] + ornithine [extracellular] → H+ [cytoplasm] + ornithine [cytoplasm]. orntithine transport, encoded by A0A0L8RK29_SACEU or A0A0L8RN80_SACEU or A0A0L8RC03_SACEU or A0A0L8RI56_SACEU or A0A0L8RFY0_SACEU or A0A0L8RMB0_SACEU or A0A0L8RL44_SACEU or A0A0L8RE62_SACEU or A0A0L8RPE7_SACEU or A0A0L8RL49_SACEU or A0A0L8RBU2_SACEU or A0A0L8RE62_SACEU or A0A0L8RMK4_SACEU.
- H+ [extracellular] + phosphate [extracellular] → H+ [cytoplasm] + phosphate [cytoplasm]. phosphate transport, encoded by Saccharomyces_eubayanus@Seq_3685 or A0A0L8RDA1_SACEU or A0A0L8RCZ5_SACEU or A0A0L8RM56_SACEU or A0A0L8RG43_SACEU.
- H+ [cytoplasm] + phosphate [cytoplasm] → H+ [mitochondrion] + phosphate [mitochondrion]. phosphate transport, encoded by A0A0L8RKX4_SACEU or A0A0L8RGW8_SACEU.
- H+ [extracellular] + S-adenosyl-L-methionine [extracellular] → H+ [cytoplasm] + S-adenosyl-L-methionine [cytoplasm]. S-adenosyl-L-methionine transport, encoded by A0A0L8RK29_SACEU or A0A0L8RN80_SACEU or A0A0L8RI56_SACEU or A0A0L8RFY0_SACEU or A0A0L8RMB0_SACEU or A0A0L8RL44_SACEU or A0A0L8RE62_SACEU or A0A0L8RPE7_SACEU or A0A0L8RE62_SACEU or A0A0L8RMK4_SACEU.
- H+ [extracellular] + S-methyl-L-methionine [extracellular] → H+ [cytoplasm] + S-methyl-L-methionine [cytoplasm]. S-methylmethionine permease, encoded by A0A0L8RK29_SACEU or A0A0L8RN80_SACEU or A0A0L8RI56_SACEU or A0A0L8RFY0_SACEU or A0A0L8RMB0_SACEU or A0A0L8RL44_SACEU or A0A0L8RE62_SACEU or A0A0L8RPE7_SACEU or A0A0L8RE62_SACEU or A0A0L8RMK4_SACEU.
- H+ [extracellular] + sodium [cytoplasm] → H+ [cytoplasm] + sodium [extracellular]. sodium proton antiporter, encoded by A0A0L8RPN7_SACEU or A0A0L8REI2_SACEU.
- sulphate [extracellular] → sulphate [cytoplasm]. sulfate uniport, encoded by A0A0L8REJ6_SACEU or A0A0L8RMS3_SACEU.
- H+ [extracellular] + thiamine [extracellular] → H+ [cytoplasm] + thiamine [cytoplasm]. thiamine transport, encoded by A0A0L8RF22_SACEU or A0A0L8RF16_SACEU or A0A0L8RF16_SACEU.
- UDP-D-galactose [cytoplasm] → UDP-D-galactose [Golgi]. UDPgalactose transport, encoded by A0A0L8R9F3_SACEU.
- H+ [extracellular] + uracil [extracellular] → H+ [cytoplasm] + uracil [cytoplasm]. uracil transport, encoded by A0A0L8RHK0_SACEU or A0A0L8RN41_SACEU or A0A0L8RMX8_SACEU.
- ribose-5-phosphate + uracil → H2O + pseudouridine 5'-phosphate in the cytoplasm. yUMP synthetase (EC 5.4.99.-, 5.4.99.25, 5.4.99.44, 5.4.99.45), encoded by A0A0L8RKG6_SACEU or A0A0L8RCF5_SACEU or A0A0L8R9M2_SACEU.
- H2O + pseudouridine 5'-phosphate → ribose-5-phosphate + uracil in the cytoplasm. yUMP synthetase (reversible) (EC 5.4.99.-, 5.4.99.25, 5.4.99.44, 5.4.99.45), encoded by A0A0L8RKG6_SACEU or A0A0L8RCF5_SACEU or A0A0L8R9M2_SACEU.
- H+ [extracellular] + uridine [extracellular] → H+ [cytoplasm] + uridine [cytoplasm]. uridine transport, encoded by A0A0L8RHK0_SACEU or A0A0L8RN41_SACEU or A0A0L8RMX8_SACEU.
- FMN [mitochondrion] + H+ [cytoplasm] + UMP [mitochondrion] + UTP [cytoplasm] → FMN [cytoplasm] + H+ [mitochondrion] + UMP [cytoplasm] + UTP [mitochondrion]. UTP transport, encoded by A0A0L8RM25_SACEU.
- 2 H+ [cytoplasm] + UMP [mitochondrion] + UTP [cytoplasm] → 2 H+ [mitochondrion] + UMP [cytoplasm] + UTP [mitochondrion]. UTP/UMP antiport, encoded by A0A0L8RM25_SACEU.
- H2O [extracellular] → H2O [cytoplasm]. water diffusion, encoded by A0A0L8RE80_SACEU or A0A0L8RE80_SACEU.
- 5'-phosphoribosyl-5-aminoimidazole + 2 H+ → 4-amino-5-hydroxymethyl-2-methylpyrimidine + glycolaldehyde + phosphate in the cytoplasm. 4-amino-5-hydroxymethyl-2-methylpyrimidine synthetase, encoded by A0A0L8R9A5_SACEU.
- O-acetylcarnitine [peroxisome] → O-acetylcarnitine [cytoplasm]. acetylcarnitine transport, no gene assigned.
- (R)-carnitine [mitochondrion] + O-acetylcarnitine [cytoplasm] → (R)-carnitine [cytoplasm] + O-acetylcarnitine [mitochondrion]. carnithine-acetylcarnithine carrier, encoded by A0A0L8RAX5_SACEU.
- (R)-carnitine [cytoplasm] → (R)-carnitine [peroxisome]. carnitine transport, no gene assigned.
- (R)-carnitine [cytoplasm] + O-acetylcarnitine [peroxisome] → (R)-carnitine [peroxisome] + O-acetylcarnitine [cytoplasm]. carnitine-acetylcarnitine carrier, no gene assigned.
- O-acetylcarnitine [cytoplasm] → O-acetylcarnitine [mitochondrion]. O-acetylcarnintine transport into mitochondria, encoded by A0A0L8RAX5_SACEU.
- (R)-carnitine [cytoplasm] → (R)-carnitine [extracellular]. L-carnitine transport (reversible), encoded by A0A0L8RMR4_SACEU.
- (R)-carnitine [extracellular] → (R)-carnitine [cytoplasm]. L-carnitine transport, encoded by A0A0L8RMR4_SACEU.
- ADP [cytoplasm] → ADP [nucleus]. ADP transport, no gene assigned.
- ADP [cytoplasm] → ADP [endoplasmic reticulum]. ADP transport, no gene assigned.
- AMP [nucleus] → AMP [cytoplasm]. AMP transport, no gene assigned.
- ATP [cytoplasm] → ATP [nucleus]. ATP diffusion, no gene assigned.
- ATP [cytoplasm] → ATP [endoplasmic reticulum]. ATP transport, no gene assigned.
- CO2 + H2O → bicarbonate + H+ in the mitochondrion. bicarbonate formation, no gene assigned.
- bicarbonate + H+ → CO2 + H2O in the mitochondrion. bicarbonate formation (reversible), no gene assigned.
- CO2 + H2O → bicarbonate + H+ in the nucleus. bicarbonate formation, no gene assigned.
- bicarbonate + H+ → CO2 + H2O in the nucleus. bicarbonate formation (reversible), no gene assigned.
- bicarbonate [nucleus] → bicarbonate [cytoplasm]. bicarbonate transport (reversible), no gene assigned.
- bicarbonate [cytoplasm] → bicarbonate [nucleus]. bicarbonate transport, no gene assigned.
- ATP + bicarbonate + L-threonine + 1.3617e-06 prot_A0A0L8RJ42 → diphosphate + H2O + L-Threonylcarbamoyladenylate in the cytoplasm. ATP:L-threonyl,bicarbonate adenylyltransferase (No1), encoded by A0A0L8RJ42_SACEU.
- bicarbonate + H+ + 1.382e-10 prot_A0A0L8RCE9 → CO2 + H2O in the cytoplasm. bicarbonate formation (reversible) (No1), encoded by A0A0L8RCE9_SACEU.
- CO2 + H2O → bicarbonate + H+ in the extracellular. bicarbonate formation, no gene assigned.
- bicarbonate + H+ → CO2 + H2O in the extracellular. bicarbonate formation (reversible), no gene assigned.
- chorismate → 4-hydroxybenzoate + pyruvate in the cytoplasm. chorismate pyruvate lyase, no gene assigned.
- CMP + H2O → cytosine + ribose-5-phosphate in the cytoplasm. CMP nucleosidase, no gene assigned.
- CO2 [cytoplasm] → CO2 [endoplasmic reticulum]. CO2 transport, no gene assigned.
- CO2 [nucleus] → CO2 [cytoplasm]. CO2 transport, no gene assigned.
- CO2 [cytoplasm] → CO2 [peroxisome]. CO2 transport, no gene assigned.
- CO2 [cytoplasm] → CO2 [mitochondrion]. CO2 transport, no gene assigned.
- CO2 [cytoplasm] → CO2 [extracellular]. CO2 transport, no gene assigned.
- CoA [cytoplasm] → CoA [endoplasmic reticulum]. coenzyme A transport, no gene assigned.
- CoA [cytoplasm] → CoA [nucleus]. coenzyme A transport, no gene assigned.
- CoA [peroxisome] → CoA [cytoplasm]. coenzyme A transport, no gene assigned.
- ATP + CMP → ADP + CDP in the cytoplasm. cytidylate kinase (CMP), no gene assigned.
- CDP [cytoplasm] → CDP [nucleus]. CDP transport, no gene assigned.
- CDP [nucleus] → CDP [cytoplasm]. CDP transport (reversible), no gene assigned.
- CDP [cytoplasm] → CDP [endoplasmic reticulum membrane]. CDP transport, cytoplasm-ER membrane, no gene assigned.
- CDP [endoplasmic reticulum membrane] → CDP [cytoplasm]. CDP transport, cytoplasm-ER membrane (reversible), no gene assigned.
- ATP + H+ + H2O → ammonium + ITP in the cytoplasm. ATP deamination, no gene assigned.
- ADP + H+ + H2O → ammonium + IDP in the cytoplasm. ADP deamination, no gene assigned.
- 2'-deoxyadenosine [extracellular] → 2'-deoxyadenosine [cytoplasm]. deoxyadenosine transport, no gene assigned.
- deoxycytidine [extracellular] → deoxycytidine [cytoplasm]. deoxycytidine transport, no gene assigned.
- 2'-deoxyguanosine [extracellular] → 2'-deoxyguanosine [cytoplasm]. deoxyguanosine transport, no gene assigned.
- 2'-deoxyinosine [extracellular] → 2'-deoxyinosine [cytoplasm]. deoxyinosine transport, no gene assigned.
- 2'-deoxyuridine [extracellular] → 2'-deoxyuridine [cytoplasm]. deoxyuridine transport, encoded by A0A0L8RHK0_SACEU or A0A0L8RN41_SACEU or A0A0L8RMX8_SACEU.
- 2'-deoxyuridine + ATP → ADP + dUMP + H+ in the cytoplasm. deoxyuridine kinase (ATP:deoxyuridine), no gene assigned.
- dUMP [cytoplasm] → dUMP [nucleus]. dUMP transport, no gene assigned.
- dUMP [nucleus] → dUMP [cytoplasm]. dUMP transport (reversible), no gene assigned.
- 3'-dephospho-CoA + ATP → ADP + CoA + H+ in the cytoplasm. dephospho-CoA kinase, no gene assigned.
- 7,8-dihydroneopterin 3'-triphosphate + H2O → 7,8-dihydroneopterin 3'-phosphate + diphosphate + H+ in the cytoplasm. dihydroneopterin triphosphate pyrophosphatase, no gene assigned.
- 7,8-dihydroneopterin 3'-phosphate + H2O + 7.2527e-08 prot_A0A0L8RL88 → 7,8-dihydroneopterin + phosphate in the cytoplasm. dihydroneopterin monophosphate dephosphorylase (No1), encoded by A0A0L8RL88_SACEU.
- 7,8-dihydroneopterin [cytoplasm] → 7,8-dihydroneopterin [mitochondrion]. dhnpt transport, no gene assigned.
- 7,8-dihydroneopterin [mitochondrion] → 7,8-dihydroneopterin [cytoplasm]. dhnpt transport (reversible), no gene assigned.
- diphosphate [cytoplasm] → diphosphate [peroxisome]. diphosphate transport, no gene assigned.
- ATP + FMN + H+ → diphosphate + FAD in the mitochondrion. FMN adenylyltransferase, encoded by A0A0L8RME0_SACEU.
- formate [mitochondrion] → formate [cytoplasm]. formate transport, no gene assigned.
- ATP + D-fructose 1-phosphate → ADP + D-fructose 1,6-bisphosphate + H+ in the cytoplasm. fructose-1-phosphate kinase, no gene assigned.
- GDP [Golgi] → GDP [cytoplasm]. GDP transport, no gene assigned.
- GDP [cytoplasm] → GDP [nucleus]. GDP transport, no gene assigned.
- guanosine [extracellular] → guanosine [cytoplasm]. guanosine transport, no gene assigned.
- H+ [extracellular] → H+ [cytoplasm]. H+ diffusion, no gene assigned.
- H+ [cytoplasm] → H+ [endoplasmic reticulum]. H+ diffusion, no gene assigned.
- H+ [cytoplasm] → H+ [Golgi]. H+ diffusion, no gene assigned.
- H+ [cytoplasm] → H+ [lipid particle]. H+ diffusion, no gene assigned.
- H+ [cytoplasm] → H+ [nucleus]. H+ diffusion, no gene assigned.
- H+ [cytoplasm] → H+ [peroxisome]. H+ diffusion, no gene assigned.
- H+ [cytoplasm] → H+ [vacuole]. H+ diffusion, no gene assigned.
- hydrogen peroxide [cytoplasm] → hydrogen peroxide [nucleus]. hydrogen peroxide transport, no gene assigned.
- inosine [extracellular] → inosine [cytoplasm]. inosine transport, no gene assigned.
- ATP + inosine → ADP + H+ + IMP in the cytoplasm. insosine kinase, no gene assigned.
- 1-pyrroline-3-hydroxy-5-carboxylic acid + H+ + H2O → L-4-hydroxyglutamic semialdehyde in the mitochondrion. L-1-pyrroline-3-hydroxy-5-carboxylate spontaneous conversion to L-4-hydroxyglutamate semialdehyde, no gene assigned.
- H+ + L-2-amino-3-oxobutanoate → aminoacetone + CO2 in the cytoplasm. L-2-amino-3-oxobutanoate decarboxylation (spontaneous), no gene assigned.
- (R)-carnitine [mitochondrion] → (R)-carnitine [cytoplasm]. L-carnitine transport, encoded by A0A0L8RAX5_SACEU.
- L-isoleucine [mitochondrion] → L-isoleucine [cytoplasm]. L-isoleucine transport, no gene assigned.
- H+ [vacuole] + L-isoleucine [cytoplasm] → H+ [cytoplasm] + L-isoleucine [vacuole]. L-isoleucine transport, encoded by A0A0L8RGM6_SACEU.
- H+ [cytoplasm] + L-isoleucine [cytoplasm] → H+ [extracellular] + L-isoleucine [extracellular]. L-isoleucine transport (reversible), encoded by A0A0L8RK29_SACEU or A0A0L8RN80_SACEU or A0A0L8RI56_SACEU or A0A0L8RFY0_SACEU or A0A0L8RMB0_SACEU or A0A0L8RL44_SACEU or A0A0L8RE62_SACEU or A0A0L8RPE7_SACEU or A0A0L8RE62_SACEU or A0A0L8RMK4_SACEU.
- H+ [extracellular] + L-isoleucine [extracellular] → H+ [cytoplasm] + L-isoleucine [cytoplasm]. L-isoleucine transport, encoded by A0A0L8RK29_SACEU or A0A0L8RN80_SACEU or A0A0L8RI56_SACEU or A0A0L8RFY0_SACEU or A0A0L8RMB0_SACEU or A0A0L8RL44_SACEU or A0A0L8RE62_SACEU or A0A0L8RPE7_SACEU or A0A0L8RE62_SACEU or A0A0L8RMK4_SACEU.
- NADPH [cytoplasm] → NADPH [endoplasmic reticulum]. NADPH transport, no gene assigned.
- ammonium [cytoplasm] → ammonium [mitochondrion]. NH3 transport, no gene assigned.
- NMN [extracellular] → NMN [cytoplasm]. NMN transport, no gene assigned.
- NMN [cytoplasm] → NMN [nucleus]. NMN transport, no gene assigned.
- NMN [nucleus] → NMN [cytoplasm]. NMN transport (reversible), no gene assigned.
- NMN [cytoplasm] → NMN [peroxisome]. NMN transport, no gene assigned.
- NMN [peroxisome] → NMN [cytoplasm]. NMN transport (reversible), no gene assigned.
- oxygen [cytoplasm] → oxygen [endoplasmic reticulum]. O2 transport, no gene assigned.
- oxygen [cytoplasm] → oxygen [mitochondrion]. O2 transport, no gene assigned.
- oxygen [extracellular] → oxygen [cytoplasm]. O2 transport, no gene assigned.
- oxygen [cytoplasm] → oxygen [peroxisome]. O2 transport, no gene assigned.
- glutathione disulfide [extracellular] → glutathione disulfide [cytoplasm]. oxidized glutathione uniport, encoded by A0A0L8RG39_SACEU.
- phosphate [cytoplasm] → phosphate [vacuole]. phosphate transport, encoded by Saccharomyces_eubayanus@Seq_3685 or A0A0L8RDA1_SACEU or A0A0L8RG43_SACEU.
- diphosphate [cytoplasm] → diphosphate [mitochondrion]. pyrophosphate transport, no gene assigned.
- riboflavin [extracellular] → riboflavin [cytoplasm]. riboflavin transport, encoded by A0A0L8RC69_SACEU or A0A0L8RHI0_SACEU.
- D-ribose [extracellular] → D-ribose [cytoplasm]. ribose transporter, encoded by Saccharomyces_eubayanus@Seq_1250 or A0A0L8REI9_SACEU or Saccharomyces_eubayanus@Seq_1544 or A0A0L8RKY6_SACEU or A0A0L8RJZ8_SACEU or A0A0L8RJZ8_SACEU or Saccharomyces_eubayanus@Seq_2475 or A0A0L8RIK4_SACEU or A0A0L8RPF3_SACEU or A0A0L8RDZ5_SACEU or A0A0L8RPF3_SACEU or A0A0L8RIA4_SACEU or Saccharomyces_eubayanus@Seq_3765 or Saccharomyces_eubayanus@Seq_4101.
- H2O + TMP → phosphate + thiamine in the cytoplasm. thiamin phosphatase, encoded by Saccharomyces_eubayanus@Seq_1556 or A0A0L8RLW3_SACEU or A0A0L8RB88_SACEU or A0A0L8RB88_SACEU.
- ATP + TMP → ADP + TDP in the cytoplasm. thiamine-phosphate kinase, no gene assigned.
- TDP [cytoplasm] → TDP [mitochondrion]. thiamine diphosphate transport, encoded by A0A0L8RJA4_SACEU.
- H2O [cytoplasm] → H2O [endoplasmic reticulum]. water diffusion, encoded by A0A0L8RE80_SACEU or A0A0L8RE80_SACEU.
- H2O [cytoplasm] → H2O [Golgi]. water diffusion, no gene assigned.
- H2O [cytoplasm] → H2O [mitochondrion]. water diffusion, no gene assigned.
- H2O [cytoplasm] → H2O [nucleus]. water diffusion, no gene assigned.
- H2O [cytoplasm] → H2O [peroxisome]. water diffusion, no gene assigned.
- H2O [cytoplasm] → H2O [vacuole]. water diffusion, no gene assigned.
- xanthosine [extracellular] → xanthosine [cytoplasm]. xanthosine transport, no gene assigned.
- CoA [cytoplasm] → CoA [lipid particle]. coenzyme A: cytoplasm to LP, no gene assigned.
- H+ [cytoplasm] → H+ [mitochondrion]. proton leak, no gene assigned.
- H+ [cytoplasm] → H+ [endoplasmic reticulum membrane]. H+ transport, cytoplasm-ER membrane, no gene assigned.
- H2O [cytoplasm] → H2O [endoplasmic reticulum membrane]. H2O transport, cytoplasm-ER membrane, encoded by A0A0L8RE80_SACEU or A0A0L8RE80_SACEU.
- CO2 [cytoplasm] → CO2 [endoplasmic reticulum membrane]. CO2 transport, cytoplasm-ER membrane, no gene assigned.
- CoA [cytoplasm] → CoA [endoplasmic reticulum membrane]. coenzyme A transport, cytoplasm-ER membrane, no gene assigned.
- NADPH [cytoplasm] → NADPH [endoplasmic reticulum membrane]. NADPH transport, cytoplasm-ER membrane, no gene assigned.
- oxygen [cytoplasm] → oxygen [endoplasmic reticulum membrane]. O2 transport, cytoplasm-ER membrane, no gene assigned.
- NADH [cytoplasm] → NADH [endoplasmic reticulum membrane]. NADH transport, cytoplasm-ER membrane, no gene assigned.
- NAD [cytoplasm] → NAD [endoplasmic reticulum membrane]. NAD transport, cytoplasm-ER membrane, no gene assigned.
- diphosphate [cytoplasm] → diphosphate [endoplasmic reticulum membrane]. diphosphate transport, cytoplasm-ER membrane, no gene assigned.
- phosphate [cytoplasm] → phosphate [endoplasmic reticulum membrane]. phosphate transport, cytoplasm-ER membrane, no gene assigned.
- CMP [cytoplasm] → CMP [endoplasmic reticulum membrane]. CMP transport, cytoplasm-ER membrane, no gene assigned.
- ATP [cytoplasm] → ATP [endoplasmic reticulum membrane]. ATP transport, cytoplasm-ER membrane, no gene assigned.
- AMP [cytoplasm] → AMP [endoplasmic reticulum membrane]. AMP transport, cytoplasm-ER membrane, no gene assigned.
- NADPH [cytoplasm] → NADPH [lipid particle]. NADPH transport, cytoplasm-lipid particle, no gene assigned.
- ATP [cytoplasm] → ATP [lipid particle]. ATP transport, cytoplasm-lipid particle, no gene assigned.
- AMP [cytoplasm] → AMP [lipid particle]. AMP transport, cytoplasm-lipid particle, no gene assigned.
- diphosphate [cytoplasm] → diphosphate [lipid particle]. diphosphate transport, cytoplasm-lipid particle, no gene assigned.
- H2O [cytoplasm] → H2O [lipid particle]. H2O transport, cytoplasm-lipid particle, no gene assigned.
- ATP [cytoplasm] → ATP [cell envelope]. ATP transport, cytoplasm-cell envelope, no gene assigned.
- ADP [cytoplasm] → ADP [cell envelope]. ADP transport, cytoplasm-cell envelope, no gene assigned.
- H+ [cytoplasm] → H+ [cell envelope]. H+ transport, cytoplasm-cell envelope, no gene assigned.
- H2O [cytoplasm] → H2O [cell envelope]. H2O transport, cytoplasm-cell envelope, encoded by A0A0L8RE80_SACEU or A0A0L8RE80_SACEU.
- phosphate [cytoplasm] → phosphate [cell envelope]. phosphate transport, cytoplasm-cell envelope, encoded by Saccharomyces_eubayanus@Seq_3685 or A0A0L8RDA1_SACEU or A0A0L8RCZ5_SACEU or A0A0L8RG43_SACEU.
- H2O [cytoplasm] → H2O [vacuolar membrane]. H2O transport, cytoplasm-vacuolar membrane, no gene assigned.
- phosphate [cytoplasm] → phosphate [vacuolar membrane]. phosphate transport, cytoplasm-vacuolar membrane, encoded by Saccharomyces_eubayanus@Seq_3685 or A0A0L8RDA1_SACEU or A0A0L8RG43_SACEU.
- H+ [cytoplasm] → H+ [vacuolar membrane]. H+ transport, cytoplasm-vacuolar membrane, no gene assigned.
- ATP [cytoplasm] → ATP [vacuolar membrane]. ATP transport, cytoplasm-vacuolar membrane, no gene assigned.
- ADP [cytoplasm] → ADP [vacuolar membrane]. ADP transport, cytoplasm-vacuolar membrane, no gene assigned.
- CO2 [cytoplasm] → CO2 [vacuolar membrane]. carbon dioxide transport, cytoplasm-vacuolar membrane, no gene assigned.
- H2O [cytoplasm] → H2O [Golgi membrane]. H2O transport, cytoplasm-Golgi membrane, no gene assigned.
- phosphate [cytoplasm] → phosphate [Golgi membrane]. phosphate transport, cytoplasm-Golgi membrane, no gene assigned.
- H+ [cytoplasm] → H+ [Golgi membrane]. H+ transport, cytoplasm-Golgi membrane, no gene assigned.
- CO2 [cytoplasm] → CO2 [Golgi membrane]. carbon dioxide transport, cytoplasm-Golgi membrane, no gene assigned.
- ATP [cytoplasm] → ATP [Golgi membrane]. ATP transport, cytoplasm-Golgi membrane, no gene assigned.
- ADP [cytoplasm] → ADP [Golgi membrane]. ADP transport, cytoplasm-Golgi membrane, no gene assigned.
- H2O [cytoplasm] → H2O [mitochondrial membrane]. H2O transport, cytoplasm-mitochondrial membrane, no gene assigned.
- CO2 [cytoplasm] → CO2 [mitochondrial membrane]. carbon dioxide transport, cytoplasm-mitochondrial membrane, no gene assigned.
- CoA [mitochondrial membrane] → CoA [cytoplasm]. coenzyme A transport, mitochondrial membrane-cytoplasm, encoded by A0A0L8RAS5_SACEU.
- phosphate [endoplasmic reticulum] → phosphate [endoplasmic reticulum membrane]. phosphate transport, ER-ER membrane, no gene assigned.
- H+ [mitochondrion] → H+ [mitochondrial membrane]. H+ transport, mitochondrion-mitochondrial membrane, no gene assigned.
- CMP [mitochondrion] → CMP [mitochondrial membrane]. CMP transport, mitochondrion-mitochondrial membrane, encoded by A0A0L8RM25_SACEU.
- phosphate [mitochondrion] → phosphate [mitochondrial membrane]. phosphate transport, mitochondrion-mitochondrial membrane, encoded by A0A0L8RKX4_SACEU or A0A0L8RGW8_SACEU or A0A0L8RFM0_SACEU.
- diphosphate [mitochondrion] → diphosphate [mitochondrial membrane]. diphosphate transport, mitochondrion-mitochondrial membrane, no gene assigned.
- ATP + H2O → ADP + H+ + phosphate in the cytoplasm. non-growth associated maintenance reaction, no gene assigned.
- phytosphingosine [endoplasmic reticulum] → 0.317513 long-chain base backbone [endoplasmic reticulum] + 0.284483 C18:0 chain [cytoplasm]. phytosphingosine [endoplasmic reticulum] SLIME rxn, no gene assigned. NOTES: pseudo-reaction part of the SLIMEr formalism (PR #112); units in mg/gDWh
- long-chain base backbone [endoplasmic reticulum] → long-chain base backbone [cytoplasm]. long-chain base transport, no gene assigned. NOTES: pseudo-reaction part of the SLIMEr formalism (PR #112); units in mg/gDWh
- 0.00808584 C16:0 chain + 0.0237302 C16:1 chain + 0.00226632 C18:0 chain + 0.00870664 C18:1 chain → lipid chain in the cytoplasm. lipid chain pseudoreaction, no gene assigned. NOTES: pseudo-reaction part of the SLIMEr formalism (PR #112); units in mg/gDWh
- lipid backbone + lipid chain → lipid in the cytoplasm. lipid pseudoreaction - merge, no gene assigned. NOTES: pseudo-reaction part of the SLIMEr formalism (PR #112); units in mg/gDWh
- phytosphingosine 1-phosphate [endoplasmic reticulum] → 0.397493 long-chain base phosphate backbone [endoplasmic reticulum] + 0.284483 C18:0 chain [cytoplasm]. phytosphingosine 1-phosphate [endoplasmic reticulum] SLIME rxn, no gene assigned. NOTES: pseudo-reaction part of the SLIMEr formalism (PR #112); units in mg/gDWh
- long-chain base phosphate backbone [endoplasmic reticulum] → long-chain base phosphate backbone [cytoplasm]. long-chain base phosphate transport, no gene assigned. NOTES: pseudo-reaction part of the SLIMEr formalism (PR #112); units in mg/gDWh
- sphinganine [endoplasmic reticulum] → 0.302521 long-chain base backbone [endoplasmic reticulum] + 0.284483 C18:0 chain [cytoplasm]. sphinganine [endoplasmic reticulum] SLIME rxn, no gene assigned. NOTES: pseudo-reaction part of the SLIMEr formalism (PR #112); units in mg/gDWh
- sphinganine 1-phosphate [endoplasmic reticulum] → 0.380485 long-chain base phosphate backbone [endoplasmic reticulum] + 0.284483 C18:0 chain [cytoplasm]. sphinganine 1-phosphate [endoplasmic reticulum] SLIME rxn, no gene assigned. NOTES: pseudo-reaction part of the SLIMEr formalism (PR #112); units in mg/gDWh
- sn-2-acyl-1-lysophosphatidylinositol (16:1) [endoplasmic reticulum membrane] → 0.564567 sn-2-acyl-1-lysophosphatidylinositol backbone [endoplasmic reticulum membrane] + 0.254413 C16:1 chain [cytoplasm]. sn-2-acyl-1-lysophosphatidylinositol (16:1) [endoplasmic reticulum membrane] SLIME rxn, no gene assigned. NOTES: pseudo-reaction part of the SLIMEr formalism (PR #112); units in mg/gDWh
- sn-2-acyl-1-lysophosphatidylinositol backbone [endoplasmic reticulum membrane] → sn-2-acyl-1-lysophosphatidylinositol backbone [cytoplasm]. sn-2-acyl-1-lysophosphatidylinositol transport, no gene assigned. NOTES: pseudo-reaction part of the SLIMEr formalism (PR #112); units in mg/gDWh